Polymyxin Resistance (PW500681)

Organism: Sutterella parvirubra YIT 11816
Category: Metabolic
Propagated by homology from PW002052

Reactions among these elements:
1. 4-deoxy-4-formamido-α-L-arabinopyranosyl ditrans,octacis-undecaprenyl phosphate + Water => 4-Amino-4-deoxy-α-L-arabinopyranosyl di-trans,octa-cis-undecaprenyl phosphate + Formic acid

Proteins:
Methionyl-tRNA formyltransferase; Membrane protein

Genes in the diagram:
fmt, mpl, HMPREF9440_01062, HMPREF9440_00946

Compounds and other labels in the diagram:
(KDO)2-lipid A; 10-Formyltetrahydrofolate; 4-Amino-4-deoxy-α-L-arabinopyranosyl di-trans,octa-cis-undecaprenyl phosphate; 4-deoxy-4-formamido-α-L-arabinopyranosyl ditrans,octacis-undecaprenyl phosphate; Carbon dioxide; di-trans,octa-cis-undecaprenyl diphosphate; di-trans,octa-cis-undecaprenyl phosphate; Formic acid; Hydrogen Ion; L-Ara4N-modified KDO2-Lipid A; L-Glutamic acid; NAD; NADH; Oxoglutaric acid; Protein; Tetrahydrofolate; UDP-4-amino-4-deoxy-β-L-arabinopyranose; UDP-4-deoxy-4-formamido-β-L-arabinopyranose; UDP-β-L-Threo-pentapyranos-4-ulose; Uridine diphosphate glucuronic acid; Water

Summary:
UDP-glucuronic acid compound undergoes a NAD dependent reaction through a bifunctional polymyxin resistance protein to produce UDP-Beta-L-threo-pentapyranos-4-ulose. This compound then reacts with L-glutamic acid through a UDP-4-amino-4-deoxy-L-arabinose--oxoglutarate aminotransferase to produce an oxoglutaric acid and UDP-4-amino-4-deoxy-beta-L-arabinopyranose The latter compound interacts with a N10-formyl-tetrahydrofolate through a bifunctional polymyxin resistance protein ArnA, resulting in a tetrahydrofolate, a hydrogen ion and a UDP-4-deoxy-4-formamido-beta-L-arabinopyranose, which in turn reacts with a product of the methylerythritol phosphate and polysoprenoid biosynthesis pathway, di-trans,octa-cis-undecaprenyl phosphate to produce a 4-deoxy-4-formamido-alpha-L-arabinopyranosyl ditrans, octacis-undecaprenyl phosphate. The compound 4-deoxy-4-formamido-alpha-L-arabinopyranosyl ditrans, octacis-undecaprenyl phosphate hypothetically reacts with water and results in the release of a formic acid and 4-amino-4-deoxy-α-L-arabinopyranosyl ditrans,octacis-undecaprenyl phosphate which in turn reacts with a KDO2-lipid A through a 4-amino-4-deoxy-L-arabinose transferase resulting in the release of a di-trans,octa-cis-undecaprenyl phosphate and a L-Ara4N-modified KDO2-Lipid A